# Cobalamin transport and metabolism - Parabacteroides johnsonii
KEGG pathway pjo04980
Organism: Parabacteroides johnsonii (Prokaryotes > Bacteria > Bacteroidota > Parabacteroides)
Derived from the reference map by orthology, which does not show that the pathway is active here.
Class: Organismal Systems > Digestive system

[Interactions and regulation (reference wiring, genes placed by orthology)]
- LK449_09565 [MMAB]/LK449_15690 [MMAB] activates Cob(II)alamin by binding.
- Cobamide coenzyme activates scpA/mutA.
- Cobamide coenzyme binds meaB.
- meaB binds scpA/mutA.

[Genes]
- LK449_09565: cob(I)yrinic acid a,c-diamide adenosyltransferase [K00798; EC 2.5.1.17]
- LK449_15690: cob(I)yrinic acid a,c-diamide adenosyltransferase [K00798; EC 2.5.1.17]
- meaB (LK449_00610): methylmalonyl Co-A mutase-associated GTPase MeaB [K07588; EC 3.6.5.-]
- scpA (LK449_12925): methylmalonyl-CoA mutase [K01847; EC 5.4.99.2]
- mutA (LK449_12930): methylmalonyl-CoA mutase small subunit [K01847; EC 5.4.99.2]
- metH (LK449_11415): methionine synthase [K00548; EC 2.1.1.13]
